# A6KGU3
Organism: Rattus norvegicus (translated from human by orthology)
Evidence: text mining, prediction, high-throughput screens or automatic expansion of pathway diagrams; not curated as such by hand
Identifier: A6KGU3

Text-mined or predicted regulation:
- Transcription factors without a cited paper, each regulates transcription of A6KGU3: A0A8I5ZMQ8, Foxa1 [ENCODE-proximal, PAZAR, DoRothEA confidence D]; A6JIQ4 [ReMap, DoRothEA confidence D]; A6K7B1 [ENCODE-proximal]; Ets1, Hnf4a, Spi1 [PAZAR, DoRothEA confidence D]; Tfap2c [JASPAR, PAZAR, DoRothEA confidence C]